Pentose phosphate pathway in Enterococcus thailandicus

Class: Carbohydrate degradation. Proteins placed by automatic annotation (unreviewed entries).

Sub-pathway: D-ribose 5-phosphate from D-ribulose 5-phosphate (non-oxidative stage)
Step 1 of 1: ribose-5-phosphate isomerase (EC 5.3.1.6). Genes: rpiA (A6E74_07030, A0A179ERF4)
  aldehydo-D-ribose 5-phosphate = D-ribulose 5-phosphate [RHEA:14657]

Sub-pathway: D-ribulose 5-phosphate from D-glucose 6-phosphate (oxidative stage)
Step 1 of 3: glucose-6-phosphate dehydrogenase (NADP(+)) (EC 1.1.1.49); glucose-6-phosphate dehydrogenase [NAD(P)(+)] (EC 1.1.1.363). Genes: zwf (A6E74_00710, A0A179EUN8)
  D-glucose 6-phosphate + NADP(+) = 6-phospho-D-glucono-1,5-lactone + NADPH + H(+) [RHEA:15841]
Step 3 of 3: phosphogluconate dehydrogenase (NADP(+)-dependent, decarboxylating) (EC 1.1.1.44). Genes: A6E74_08730 (A0A179ER71)
  6-phospho-D-gluconate + NADP(+) = D-ribulose 5-phosphate + CO2 + NADPH [RHEA:10116]
